Molybdopterin biosynthesis in Alicyclobacillus hesperidum

Class: Cofactor biosynthesis. Proteins placed by automatic annotation (unreviewed entries).

Member: molybdopterin molybdotransferase (EC 2.10.1.1). Genes: SAMN04489725_10115 (A0A1H2Q0I0), SAMN04489725_10825 (A0A1H2UJM7)
  adenylyl-molybdopterin + molybdate = Mo-molybdopterin + AMP + H(+) [RHEA:35047]
Member: GTP 3',8-cyclase (EC 4.1.99.22). Genes: moaA (SAMN04489725_11216, A0A1H2VTN7)
  GTP + AH2 + S-adenosyl-L-methionine = (8S)-3',8-cyclo-7,8-dihydroguanosine 5'-triphosphate + 5'-deoxyadenosine + L-methionine + A + H(+) [RHEA:49576]
Member: cyclic pyranopterin monophosphate synthase (EC 4.6.1.17). Genes: moaC (SAMN04489725_10545, A0A1H2T2B8)
  (8S)-3',8-cyclo-7,8-dihydroguanosine 5'-triphosphate = cyclic pyranopterin phosphate + diphosphate [RHEA:49580]
